EMBL GEMs Leifsonia xyli 356 LXYL: Amino acids and related molecules
Organism: Leifsonia xyli 356 LXYL
8 reactions and 5 genes.
The model file names no subsystems; reactions are grouped by the subsystem or pathway that their identifiers have in BiGG, VMH, KEGG or MetaCyc, so a group may be only a fragment of its pathway.

reaction | equation | compartment | EC | gene rule | PMID
APATi: Tetrahydrodipicolinate acetyltransferase | Acetyl-CoA + H2O + 2,3,4,5-Tetrahydrodipicolinate -> CoA + N Acetyl L 2 amino 6 oxopimelate | cytosol | 2.3.1.-, 2.3.1.89 | WP_082156589.1 | -
APTA1i: Acetyl L L diaminopimelate aminotransferase | L-Glutamate + N Acetyl L 2 amino 6 oxopimelate -> 2-Oxoglutarate + N6 Acetyl LL 2 6 diaminopimelate | cytosol | - | - | -
ADPDA: N6 acetyl LL 2 6 diaminoheptanedioate amidohydrolase | H2O + N6 Acetyl LL 2 6 diaminopimelate <-> LL-2,6-Diaminoheptanedioate + Acetate | cytosol | - | WP_048679619.1 | -
IZPN_1: Imidazolonepropionase | H2O + 4-Imidazolone-5-propanoate -> N-Formimidoyl-L-glutamate | cytosol | 3.5.2, 3.5.2.7 | WP_048682343.1 | -
RHCYS: 5 deoxyribos 5 ylhomocysteinase | H2O + S-Ribosyl-L-homocysteine -> L-Homocysteine + D-Ribose | cytosol | 4.4.1.21 | - | -
TRPAS1: Tryptophanase  L cysteine | L-Cysteine + H2O -> H+ + Hydrogen sulfide + Ammonium + Pyruvate | cytosol | 4.4.1.1, 4.4.1.28, 4.4.1.8 | WP_048683913.1 | -
METSR_S1: L methionine S oxide reductase  trdrd | Reduced thioredoxin + L Methionine S oxide -> H2O + L-Methionine + Oxidized thioredoxin | cytosol | 1.8.4.13, 1.8.4.14 | WP_048678583.1 | -
METSR_S2: L methionine S oxide reductase  H2O2 | Hydrogen peroxide + L-Methionine -> H2O + L Methionine S oxide | cytosol | - | WP_048678583.1 | -